Regulon: Lus10002900.g targets
Species: Linum usitatissimum
Database: PlantRegMap

Targets with a motif in a conserved element (217):
Lus10016127.g, Lus10017790.g, Lus10007138.g, Lus10029569.g, Lus10041347.g, Lus10023043.g, Lus10033665.g, Lus10026688.g, Lus10000789.g, Lus10000884.g, Lus10017306.g, Lus10003330.g, Lus10019295.g, Lus10022319.g, Lus10001254.g, Lus10023222.g, Lus10016630.g, Lus10006791.g, Lus10002025.g, Lus10002208.g, Lus10012158.g, Lus10012458.g, Lus10015980.g, Lus10026698.g, Lus10014956.g,
Lus10027786.g, Lus10008459.g, Lus10015189.g, Lus10026458.g, Lus10021166.g, Lus10041905.g, Lus10011524.g, Lus10031109.g, Lus10036337.g, Lus10030241.g, Lus10042650.g, Lus10003944.g, Lus10017499.g, Lus10020228.g, Lus10042083.g, Lus10023044.g, Lus10026855.g, Lus10012808.g, Lus10026485.g, Lus10036855.g, Lus10001691.g, Lus10041346.g, Lus10013904.g, Lus10005948.g, Lus10033826.g,
Lus10040356.g, Lus10004155.g, Lus10012240.g, Lus10036250.g, Lus10004617.g, Lus10041326.g, Lus10038314.g, Lus10007888.g, Lus10009877.g, Lus10020627.g, Lus10035148.g, Lus10036529.g, Lus10019672.g, Lus10016872.g, Lus10037372.g, Lus10041065.g, Lus10001817.g, Lus10020474.g, Lus10010878.g, Lus10001312.g, Lus10021964.g, Lus10018831.g, Lus10028452.g, Lus10012789.g, Lus10031953.g,
Lus10023213.g, Lus10034421.g, Lus10021438.g, Lus10012191.g, Lus10000693.g, Lus10034670.g, Lus10006458.g, Lus10017693.g, Lus10027414.g, Lus10038065.g, Lus10021622.g, Lus10040716.g, Lus10005171.g, Lus10016474.g, Lus10037283.g, Lus10025856.g, Lus10019455.g, Lus10006403.g, Lus10013488.g, Lus10024516.g, Lus10002792.g, Lus10025502.g, Lus10043139.g, Lus10029131.g, Lus10041256.g,
Lus10023251.g, Lus10011797.g, Lus10018623.g, Lus10038481.g, Lus10000829.g, Lus10037030.g, Lus10003619.g, Lus10004665.g, Lus10009717.g, Lus10021838.g, Lus10031735.g, Lus10020661.g, Lus10032430.g, Lus10038009.g, Lus10011527.g, Lus10003202.g, Lus10021623.g, Lus10004670.g, Lus10016336.g, Lus10003859.g, Lus10019902.g, Lus10006551.g, Lus10025007.g, Lus10029270.g, Lus10023938.g,
Lus10024357.g, Lus10003190.g, Lus10013136.g, Lus10033987.g, Lus10038485.g, Lus10006610.g, Lus10018268.g, Lus10043378.g, Lus10007955.g, Lus10036714.g, Lus10015865.g, Lus10028266.g, Lus10018887.g, Lus10005272.g, Lus10016156.g, Lus10021963.g, Lus10031488.g, Lus10002024.g, Lus10037116.g, Lus10006704.g, Lus10038089.g, Lus10028282.g, Lus10009876.g, Lus10009388.g, Lus10040206.g,
Lus10031158.g, Lus10042623.g, Lus10037371.g, Lus10037387.g, Lus10021408.g, Lus10003477.g, Lus10022222.g, Lus10002130.g, Lus10032754.g, Lus10008297.g, Lus10010860.g, Lus10025243.g, Lus10010196.g, Lus10029263.g, Lus10026888.g, Lus10012962.g, Lus10018636.g, Lus10006233.g, Lus10014423.g, Lus10028984.g, Lus10010505.g, Lus10016846.g, Lus10023474.g, Lus10014831.g, Lus10036179.g,
Lus10001763.g, Lus10017708.g, Lus10020607.g, Lus10033636.g, Lus10002752.g, Lus10019298.g, Lus10023206.g, Lus10028963.g, Lus10018687.g, Lus10007544.g, Lus10012294.g, Lus10005628.g, Lus10026238.g, Lus10028972.g, Lus10034496.g, Lus10040657.g, Lus10008237.g, Lus10034461.g, Lus10029576.g, Lus10007314.g, Lus10012033.g, Lus10016610.g, Lus10042557.g, Lus10010274.g, Lus10020502.g,
Lus10015933.g, Lus10032041.g, Lus10022957.g, Lus10013589.g, Lus10019093.g, Lus10004626.g, Lus10029448.g, Lus10006620.g, Lus10007319.g, Lus10002511.g, Lus10004814.g, Lus10028826.g, Lus10022418.g, Lus10034472.g, Lus10006728.g, Lus10042161.g, Lus10011580.g
